Organism: Cicer arietinum
Source: PlantRegMap
Method: promoter scan with the factor's binding motif, no further support

Genes with the motif in their promoter (941):
LOC101504241 LOC101496265 LOC101515483 LOC101497378 LOC101511338 LOC101492528 LOC101510160 LOC101506334 LOC101506470 LOC101493565 LOC101498342 LOC101491576 LOC101510704 LOC101514139 LOC101491099 LOC101492422 LOC101514188 LOC101512161 LOC101490399 LOC101512653 LOC101514958 LOC101499624 LOC101492595 LOC101507023 LOC101514618
LOC101493796 LOC101498721 LOC101510643 LOC101509012 LOC101496228 LOC101512371 LOC101510047 LOC101494627 LOC101489889 LOC101511423 LOC101498904 LOC101500121 LOC101491461 LOC101513212 LOC101508215 LOC101510858 LOC101513943 LOC101491501 LOC101506271 LOC105851425 LOC101499761 LOC101491441 LOC101500954 LOC101505951 LOC101514918
LOC101494889 LOC101488406 LOC101494634 LOC101505728 LOC101499243 LOC101494696 LOC101490083 LOC101511024 LOC101489434 LOC101512471 LOC101515229 LOC101509118 LOC101503998 LOC105852761 LOC101507280 LOC101496702 LOC101498013 LOC101488580 LOC101503338 LOC105851273 LOC101501157 LOC101514107 LOC101510402 LOC101515715 LOC101490717
LOC101491422 LOC101490055 atpA LOC101506420 LOC101509984 LOC101489178 LOC101499717 LOC101496110 LOC101497021 LOC101498320 LOC101495440 LOC101509754 LOC101507593 LOC101500986 LOC101510139 ndhA TRNAE-UUC TRNAV-UAC LOC101506732 LOC101494762 LOC101496953 LOC101515232 LOC101506015 LOC101496226 LOC101515628
LOC101506690 LOC101507644 LOC101497743 LOC101492416 LOC101509406 LOC101488360 LOC101509298 LOC101490283 LOC101505740 LOC101498359 LOC105852825 LOC101498905 LOC101508720 LOC101490819 LOC101491698 LOC101493267 LOC101492706 LOC101501229 LOC101506006 LOC101510340 LOC101490151 LOC101509722 LOC101489245 LOC101497877 LOC101515262
LOC101511272 LOC101515387 LOC101488883 LOC101499613 LOC101511641 LOC105852235 LOC101501993 LOC105852140 LOC101494250 LOC101501479 LOC101507460 LOC101500813 LOC105851542 LOC101490499 LOC101515089 LOC105852719 LOC101503211 LOC101506710 LOC101515043 LOC101513905 LOC101513592 LOC101501147 LOC101506133 LOC101495251 LOC101490205
LOC101515750 LOC101514167 LOC101494618 LOC101497304 LOC101510249 LOC101509756 LOC101497369 LOC101503502 LOC101502916 LOC101490882 LOC101492788 LOC101496258 LOC101489990 LOC101513868 LOC101500067 LOC101514088 LOC101503242 LOC101491494 LOC101502573 LOC101497641 LOC101499019 LOC101491626 LOC105851655 LOC101492821 LOC101505038
LOC101492887 LOC101508950 LOC101505737 LOC101502680 UGT78G2 LOC101488215 LOC101504483 LOC101498967 LOC101500910 LOC101508099 LOC101512055 LOC101504405 LOC101505680 LOC105852819 LOC101494565 LOC101488978 LOC101492664 LOC101496032 LOC101497176 LOC101491705 LOC101492903 LOC101501090 LOC101492662 LOC101495285 LOC101507514
LOC101503647 LOC101505223 LOC105851144 LOC101497731 LOC101488774 LOC101505124 LOC105851987 LOC101513456 LOC101511808 LOC101492710 LOC101505907 LOC101508320 LOC101501139 LOC101496955 LOC101495038 LOC101511090 LOC101504963 LOC101504361 LOC101512030 LOC101506074 LOC101502831 LOC101506990 LOC101511868 LOC101491462 LOC101496152
LOC101491477 LOC101505984 LOC101498178 LOC101503800 LOC101506916 LOC101504583 LOC101505852 LOC101498519 LOC101489739 LOC101491712 LOC101500079 LOC101507291 LOC101509391 LOC105852505 LOC101491742 UGT88E8 LOC101509281 LOC101500124 LOC101497601 LOC101497427 LOC101497906 LOC101491934 LOC101491867 LOC105851180 LOC101489985
LOC101508955 LOC105852805 LOC101501730 LOC101512302 LOC101504384 LOC101488924 LOC101497518 LOC101505686 LOC101502640 LOC101490941 LOC101496240 LOC101503420 LOC101504660 LOC101513003 LOC105853122 LOC101511419 LOC101509221 LOC101506424 LOC101494872 LOC101493793 LOC101500142 LOC101513618 LOC105852793 LOC101490960 LOC101505770
LOC101508807 LOC101497336 LOC101500238 LOC101512849 LOC101503547 LOC101508555 LOC101512978 LOC101505668 LOC101489696 LOC101506642 LOC101512776 LOC101509122 LOC105853051 LOC101494382 LOC101504540 LOC101492666 LOC101502799 LOC101515180 LOC101511766 LOC101491234 LOC101491634 LOC101507083 LOC101507179 LOC105851192 LOC105852073
LOC101514381 LOC101498957 LOC101514288 LOC101493188 LOC101504370 LOC101508578 LOC101506151 LOC101506866 LOC101515421 LOC105851596 LOC101497256 LOC101488363 LOC101512150 LOC101512333 LOC101489088 LOC101509846 LOC105852099 LOC101505272 LOC101513859 LOC101513633 LOC101499932 LOC101515540 LOC101491870 LOC101512732 LOC101512203
LOC101492671 LOC101512149 LOC101510927 LOC101513464 LOC101493480 LOC101507155 LOC101492059 LOC101492090 LOC105851137 LOC101503131 LOC101488616 LOC101508786 LOC101500897 LOC101496568 LOC101496013 LOC101491459 LOC101494933 LOC101501125 LOC101501251 LOC101497665 LOC101499212 LOC101514730 LOC101502903 LOC101500580 LOC105851991
LOC101497581 LOC101511037 LOC101510142 trnG-GCC LOC101506064 LOC101506324 LOC101515204 LOC101506844 LOC101499594 LOC101492130 LOC101493767 LOC105852818 LOC101490037 LOC101494181 LOC101512536 LOC101514955 LOC101512476 LOC101495166 LOC101505890 LOC101515781 LOC101501514 LOC101511590 LOC101508509 LOC101494126 LOC101504701
LOC101493436 LOC101502866 LOC101493364 LOC101495732 LOC101488933 LOC101500054 LOC101507668 LOC101505234 LOC101507965 LOC101512245 LOC101510591 LOC101501431 LOC101494411 LOC101493380 LOC101509906 LOC101514360 LOC101501119 LOC101510083 LOC101507231 LOC105851964 LOC101493431 LOC101508397 LOC101495178 LOC101492009 LOC101510279
LOC101499867 LOC101504293 LOC101514263 LOC101490824 LOC101493273 LOC101488755 LOC101490254 LOC101501461 LOC101489847 LOC105851161 LOC101509007 LOC101498424 LOC101493711 LOC101514572 LOC101489718 LOC101502544 LOC101513608 LOC105852148 LOC101495138 LOC101501235 LOC101508250 LOC101499784 LOC101507277 LOC101494647 LOC101499981
LOC101507112 LOC101489389 LOC101499518 LOC101515699 LOC101507480 LOC101509537 LOC101489414 LOC101497728 LOC101512102 LOC101513196 LOC105852381 LOC101490547 LOC101504417 LOC101500147 LOC101491756 LOC101499652 LOC101491645 LOC101492221 LOC101507416 LOC101497885 LOC105852713 LOC101501554 LOC101512207 LOC101503404 LOC101505814
LOC101493632 LOC101489756 LOC101492914 LOC101515397 LOC101503720 LOC101495932 LOC101514136 LOC101493160 LOC101499079 LOC101503022 LOC101503180 LOC101490213 LOC101490429 LOC105853059 LOC101514729 LOC101490652 LOC105851615 LOC101498211 LOC101501437 LOC101503769 LOC101489192 LOC105852968 LOC101502785 LOC101497004 LOC101505938
LOC101498907 LOC101494283 LOC101498529 LOC105851649 LOC101496688 LOC101513102 LOC101497473 LOC101510130 LOC101515711 LOC101495779 LOC101502441 LOC101502682 LOC101504811 LOC101489358 LOC101511130 LOC101515491 LOC101489321 LOC101496395 LOC105853082 LOC101499163 LOC101491407 LOC101513452 LOC101505653 LOC101490043 LOC101492946
LOC101490966 LOC101509354 LOC101514705 LOC101510834 LOC101496458 LOC101492295 LOC101512024 LOC101500721 LOC105852733 LOC101509514 LOC101495169 LOC105852538 LOC101499912 LOC105852867 LOC101490666 LOC101512597 LOC105853100 LOC101505744 LOC101488789 LOC101514229 LOC101514743 LOC101490057 LOC101507794 LOC105852750 LOC101491413
LOC101509263 LOC101504764 LOC101501079 LOC101500720 LOC101513871 LOC101503483 LOC101515769 LOC101503953 LOC101489833 LOC101501699 LOC101495501 LOC101488246 LOC101498248 LOC101506498 LOC101514343 LOC101501508 LOC101498791 LOC101513921 LOC101503379 LOC101511331 LOC101507314 LOC101509773 LOC101504196 LOC101490474 LOC105851741
LOC101507324 LOC101510033 LOC101491465 LOC101488964 LOC101510373 LOC101488624 LOC105852717 LOC101497124 LOC101490075 LOC101488802 LOC101512247 LOC101509156 LOC101498015 LOC101492095 LOC101505336 LOC101510369 LOC101510835 LOC101499485 LOC101503089 LOC101507462 LOC101511521 LOC101499980 LOC101488912 LOC101505904 LOC101489525
LOC101494922 LOC101510533 LOC101489193 LOC101514193 LOC101513604 LOC101515593 LOC101513381 LOC101511307 LOC101496292 LOC101503809 LOC101491102 LOC101493133 LOC101499899 LOC101499271 LOC101489517 LOC101505168 LOC101499204 LOC101488495 LOC105851934 LOC105852984 LOC105851863 LOC101509185 LOC101496639 LOC101495378 LOC101514919
LOC105852593 LOC101501780 LOC101498120 LOC101500838 LOC101491556 LOC105851839 LOC101492935 LOC101513989 LOC101504171 LOC101498307 LOC101488997 LOC101496933 LOC101510838 LOC105852218 LOC101491548 LOC101513571 LOC101498952 LOC101511226 LOC101497640 LOC101505774 LOC101499582 LOC101505502 LOC101511295 LOC101510328 LOC101496716
LOC101505881 LOC101495619 LOC101494306 LOC101511684 LOC101493088 LOC101494189 LOC101489433 LOC105852407 LOC101492373 LOC101494396 LOC101499187 LOC101510829 LOC101510554 LOC101504230 LOC101506627 LOC101507869 LOC101500017 LOC101512970 LOC101502583 LOC101506984 LOC101505857 LOC101492406 LOC101499222 LOC101515256 LOC101513918
LOC101513621 LOC101503650 LOC101501357 LOC101499414 LOC101507443 LOC101497855 LOC101504741 LOC101492383 LOC101492447 LOC101512412 LOC101505395 LOC101495842 LOC101512787 LOC101510143 LOC101515301 LOC101497063 LOC101489845 LOC101493318 LOC101504298 LOC101505555 LOC101512874 LOC105851081 LOC101508968 LOC101497955 LOC101510343
LOC101514575 LOC101501102 LOC101501663 LOC101498184 LOC101515563 LOC101510435 LOC101512672 LOC101493562 LOC101511170 LOC101500179 LOC101509739 LOC101501483 LOC101508108 LOC101506384 LOC101504903 LOC101495384 LOC101496452 LOC101514626 LOC101498156 LOC101495331 LOC101512554 LOC101510410 LOC101507386 LOC101488906 LOC101505085
LOC101499625 LOC101499385 LOC101500260 LOC101505096 LOC101513726 LOC101500474 LOC101514911 LOC101499729 LOC101504226 LOC101496082 LOC105851836 LOC101493111 LOC105853064 LOC101504626 LOC101511721 LOC101492709 LOC101514339 LOC101491885 LOC101512564 LOC101498831 LOC101494393 LOC101504586 LOC101503027 LOC101492970 LOC105853133
LOC101501672 LOC101497700 LOC101490770 LOC105851562 LOC101510794 LOC101506531 LOC101498364 LOC101488674 LOC101507390 LOC101492433 LOC101505806 LOC101508619 LOC101490950 LOC101490861 LOC101506149 LOC101496857 LOC101513828 LOC101510158 LOC105853045 LOC101514413 LOC101508722 LOC101491450 LOC101493012 LOC101508131 LOC101497243
LOC101505174 LOC101494024 LOC101500197 LOC101490638 LOC101507619 LOC101509742 LOC105852437 LOC105851355 LOC105852605 LOC101511036 LOC101515120 LOC101494179 LOC101498908 LOC101514566 LOC101501293 LOC105852692 LOC101495208 LOC101490217 LOC101493764 LOC101496631 LOC101500351 LOC101509994 LOC101514976 LOC101494656 LOC101514249
LOC101514894 LOC101508112 LOC101514049 LOC105852783 LOC101508086 LOC101488807 LOC101492273 LOC101495721 LOC105852064 LOC101505071 LOC101493213 LOC101507920 LOC101501207 LOC101511675 LOC101498414 LOC101504443 LOC101498507 LOC101507304 LOC105851127 LOC101494083 LOC101497178 LOC101510510 LOC101510944 LOC105851483 LOC101503743
LOC101500746 LOC101498403 LOC101508124 LOC101511150 LOC101503644 LOC105852591 LOC101502892 LOC101506961 LOC101511619 LOC101508240 LOC101509173 LOC101497477 LOC101502906 LOC101505948 LOC101496769 LOC101491025 LOC101509939 LOC101495211 LOC101492851 LOC101505473 LOC101494679 LOC101502483 LOC101503881 TRNAE-CUC LOC101500568
LOC101498630 LOC101488757 LOC101498525 LOC101496996 LOC101513856 LOC101515598 LOC101499390 LOC101500130 LOC101504678 LOC101498077 LOC101502588 LOC101515253 LOC101504328 LOC101493317 LOC101493386 LOC101491095 LOC101489125 LOC101509428 LOC101494493 LOC105852178 LOC101500937 LOC101506535 LOC101514174 LOC101505299 LOC101504402
LOC101515469 LOC105852536 LOC101500525 LOC101506752 LOC101498147 LOC101498418 LOC101503899 LOC101514859 LOC101490535 LOC105852166 LOC101498035 LOC101515651 LOC101491555 LOC101509231 LOC101494053 LOC101491528 LOC101509171 LOC101515571 LOC101490955 LOC101504810 LOC101505148 LOC101493136 LOC105851178 LOC101489089 LOC101503912
LOC101498489 LOC101514492 LOC101498883 LOC101507712 LOC101510873 LOC101506376 LOC101489611 LOC105851076 LOC101489379 LOC101508133 LOC105852225 LOC101494924 LOC105852504 LOC101505114 LOC101504845 LOC101504933 LOC101507589 LOC101505705 LOC101490128 LOC105851369 LOC101506620 LOC101502121 LOC101508188 LOC101495416 LOC101495140
LOC101505612 LOC101510953 LOC101488371 LOC101491782 LOC101503340 LOC101509370 LOC101502117 LOC101493622 LOC101501282 LOC101498673 LOC105851915 LOC101506962 LOC101491468 LOC101494003 UGT93A5 LOC101489296 LOC101503067 LOC101496931 LOC101497959 LOC101498706 LOC101504312 LOC101499785 LOC101493327 LOC101514065 LOC101502617
LOC101488984 LOC101500297 LOC101488414 LOC101505169 LOC101510183 LOC101507627 LOC101510173 LOC101495485 LOC101503113 LOC101503965 LOC101496481 LOC101508928 LOC101510713 LOC101497779 LOC101505121 LOC101494623

Regulon: LOC101504518 targets
Product: uncharacterized LOC101504518
